# Phytohormone action > brassinosteroid > biosynthesis > 3-epi-6-deoxocathasterone 23-monooxygenase

Organism: Triticum turgidum
Source: MapMan bin assignment (PLAZA 5.0)

Genes assigned to this bin (1):
- TRITD3Bv1G037780

Identifier: 11.3.1.4
Parent bin: Phytohormone action > brassinosteroid > biosynthesis
